diacylglycerol and triacylglycerol biosynthesis

Organism: Citrullus lanatus subsp. vulgaris cv. Charleston Gray
Source: WatermelonCyc enzyme list, placed on PMN pathways by enzyme name (computationally predicted pathway/genome database)

Identifier: TRIGLSYN-PWY
Synonyms: triglyceride biosynthesis; Kennedy pathway; TAG biosynthesis
Pathway class: Fatty Acid and Lipid Biosynthesis
Linked pathways: a triacyl-sn-glycerol -> triacylglycerol degradation
Evidence in the reference record: experimental
References: PMID 22910056, 16135509, 2542283, 19150427

Summary (from the reference record of this pathway):
Triacylglycerol (TAG) is the major lipid reserve in plants and animals. The assembly of TAG occurs in the endoplasmic reticulum (ER). Four consecutive reactions are catalyzed by ER membrane bound enzymes. The two intermediates, phosphatidate and 1,2-diacylglycerol, are also substrates for the synthesis of membrane lipids glycosylglycerides and phosphoglycerides. Thus, the last step in the pathway, catalyzed by diacylglycerol acyltransferase, is the only dedicated step in triacylglycerol synthesis. The traditional Kennedy pathway does not include the reaction (EC 2.3.1.158, phospholipid:diacylglycerol acyltransferase, PDAT) where phospholipid is utilized as the acyl donor in TAG formation. The role of the PDAT route in TAG biosynthesis was clearly shown in yeast[PMID 10829075]. PDAT activity in plants was demonstrated in a few oil seed plants including caster bean[PMID 10829075]. The caster bean seeds have a high content of ricinoleat in the seed oil. Ricinoleat and other unusual fatty acids are modified from acyl groups linked to phospholipids, and transferred to TAG afterwards. PDAT was proposed playing an important role in the last step. However, the contribution of PDAT to TAG biosynthesis in other plants is not clear. Overexpressing or knockout of the Arabidopsis PDAT had no effect on TAG biosynthesis[PMID 15247387, 15907694]. The constitution of different species of saturated and unsaturated fatty acids at the sn-1, sn-2, and sn-3 positions of the glycerol backbone varies among different plants, and is determined by substrate specificities of the three acyltransferases involved in this pathway. The composition of distinct fatty acids in TAG determines the quality and property of lipids of different plants, and also contributes to cold temperature sensitivity of different plants.

Reaction steps:
1. an acyl-CoA + sn-glycerol 3-phosphate => a 2-lysophosphatidate + coenzyme A (EC 2.3.1.15; RXN-1381)
   enzyme: acyl-CoA:sn-glycerol-3-phosphate 1-O-acyltransferase, encoded by CLCG10G021950, CLCG07G003500, CLCG02G003570, CLCG09G004930, CLCG09G011630, CLCG09G011920, CLCG09G022440, CLCG05G024790, CLCG10G014710
2. an acyl-CoA + a 2-lysophosphatidate => a phosphatidate + coenzyme A (EC 2.3.1.51; RXN-1623)
   enzyme: acyl-CoA:1-acyl-sn-glycerol-3-phosphate 2-O-acyltransferase, encoded by CLCG07G014100, CLCG02G005290, CLCG08G014480, CLCG02G020550, CLCG08G015370, CLCG03G013260, CLCG10G005430, CLCG10G017050, CLCG10G017220
3. H2O + a phosphatidate => phosphate + a 1,2-diacyl-sn-glycerol (EC 3.1.3.4; PHOSPHATIDATE-PHOSPHATASE-RXN)
   enzyme: phosphatidate phosphatase, encoded by CLCG10G020780, CLCG10G020810, CLCG11G007660, CLCG04G001360, CLCG07G016420, CLCG04G008610, CLCG01G019760, CLCG08G015780, CLCG02G023990, CLCG05G022430
   follows step 4
4. CTP + a 1,2-diacyl-sn-glycerol => CDP + a phosphatidate + H+ (EC 2.7.1.174; RXN-12959)
   no enzyme is linked to this step in the database
5. 2 1,2-diacyl-sn-glycerol <=> a triacyl-sn-glycerol + a 2-acylglycerol (EC 2.3.1; RXN-12383)
   no enzyme is linked to this step in the database
   follows step 3
6. a phosphatidylcholine + a 1,2-diacyl-sn-glycerol => a triacyl-sn-glycerol + a 2-lysophosphatidylcholine (EC 2.3.1.158; RXN-1641)
   enzyme: Phospholipid:diacylglycerol acyltransferase, encoded by CLCG07G001250, CLCG02G021780, CLCG09G000890
   follows step 3
7. a 1,2-diacyl-sn-glycerol + an acyl-CoA => a triacyl-sn-glycerol + coenzyme A (EC 2.3.1.20; DIACYLGLYCEROL-O-ACYLTRANSFERASE-RXN)
   enzyme: acyl-CoA:diacylglycerol acyltransferase, encoded by CLCG11G001680, CLCG02G006050, CLCG02G016320, CLCG05G006890, CLCG09G011450, CLCG05G013970, CLCG10G000080
   follows step 3

Genes (38): CLCG10G021950, CLCG07G003500, CLCG02G003570, CLCG09G004930, CLCG09G011630, CLCG09G011920, CLCG09G022440, CLCG05G024790, CLCG10G014710, CLCG07G014100, CLCG02G005290, CLCG08G014480, CLCG02G020550, CLCG08G015370, CLCG03G013260, CLCG10G005430, CLCG10G017050, CLCG10G017220, CLCG10G020780, CLCG10G020810, CLCG11G007660, CLCG04G001360, CLCG07G016420, CLCG04G008610, CLCG01G019760, CLCG08G015780, CLCG02G023990, CLCG05G022430, CLCG07G001250, CLCG02G021780, CLCG09G000890, CLCG11G001680, CLCG02G006050, CLCG02G016320, CLCG05G006890, CLCG09G011450, CLCG05G013970, CLCG10G000080
